Plant hormone signal transduction - Macadamia integrifolia (macadamia nut)
KEGG pathway ming04075
Organism: Macadamia integrifolia (macadamia nut) (Eukaryotes > Plants > Eudicots > Protea family)
Projected from a reference pathway through KEGG orthologs, so not all of it need apply to this organism.
Class: Environmental Information Processing > Signal transduction

## Interactions and regulation (reference wiring, genes placed by orthology)
  Key: -> activation, -| inhibition, => induced expression, =| repressed expression, --- binding, -+- dissociation, ..> indirect effect, -/- lost interaction, ... state change.
  Indole-3-acetate is linked to 122058161 [TIR1] group (122058161 [TIR1], 122091289 [TIR1], 122093410 [TIR1], 122076937 [AFB2_3], 122079362 [AFB2_3]) and the complex of 122061782 [TMK] group (122061782 [TMK], 122062573 [TMK], 122079685 [TMK], 122079726 [TMK], 122081908 [TMK], 122081962 [TMK], 122082206 [TMK], 122091853 [TMK]) + 122056991 [ABP] (relation type not given)
  122058161 [TIR1] group -| 122058297 [IAA] group (122058297 [IAA], 122063720 [IAA], 122065786 [IAA], 122065790 [IAA], 122066943 [IAA], 122067964 [IAA], 122071934 [IAA], 122074100 [IAA], 122075615 [IAA], 122075616 [IAA], 122076466 [IAA], 122078201 [IAA], 122088194 [IAA], 122088227 [IAA], 122088490 [IAA], 122090726 [IAA], 122090734 [IAA], 122090877 [IAA], 122093100 [IAA], 122093544 [IAA]) (ubiquitination)
  122058297 [IAA] group -+- 122058126 [ARF] group (122058126 [ARF], 122059512 [ARF], 122064106 [ARF], 122066584 [ARF], 122069813 [ARF], 122073584 [ARF], 122073875 [ARF], 122077109 [ARF], 122079441 [ARF], 122079448 [ARF], 122079845 [ARF], 122081791 [ARF], 122081922 [ARF], 122082841 [ARF], 122083234 [ARF], 122083339 [ARF], 122086613 [ARF], 122093797 [ARF])
  122058126 [ARF] group => 122058297 [IAA] group; 122058269 [GH3] group (122058269 [GH3], 122061227 [GH3], 122070057 [GH3], 122072665 [GH3], 122073313 [GH3], 122075356 [GH3], 122075970 [GH3], 122078106 [GH3], 122083282 [GH3], 122091118 [GH3], 122093439 [GH3], 122093997 [GH3]); 122057154 [SAUR] group (122057154 [SAUR], 122057196 [SAUR], 122057244 [SAUR], 122058099 [SAUR], 122059489 [SAUR], 122060804 [SAUR], 122061333 [SAUR], 122062010 [SAUR], 122072057 [SAUR], 122073077 [SAUR], 122073081 [SAUR], 122081417 [SAUR], 122082695 [SAUR], 122083737 [SAUR], 122084491 [SAUR], 122084541 [SAUR], 122084866 [SAUR], 122085068 [SAUR], 122085069 [SAUR], 122085071 [SAUR], 122085072 [SAUR], 122085381 [SAUR], 122085579 [SAUR], 122086123 [SAUR], 122088512 [SAUR], 122088615 [SAUR], 122094158 [SAUR])
  122061782 [TMK] group -> 122062861 [PMA1] group (122062861 [PMA1], 122071628 [PMA1], 122076462 [PMA1], 122083451 [PMA1], 122091092 [PMA1]); 122058297 [IAA] group; 122071618 [MKK4_5]/122084522 [MKK4_5] (phosphorylation)
  122061782 [TMK] group -| 122061412 [TAA1]/122067247 [TAA1]/122077154 [TAA1]; 122056949 [PP2C] group (122056949 [PP2C], 122065934 [PP2C], 122068655 [PP2C], 122069040 [PP2C], 122073066 [PP2C], 122081358 [PP2C], 122084480 [PP2C], 122087002 [PP2C]) (phosphorylation)
  122071618 [MKK4_5]/122084522 [MKK4_5] -> 122057882 [MPK3] group (122057882 [MPK3], 122086138 [MPK3], 122087220 [MPK3], 122087221 [MPK3], 122089216 [MPK6]) (phosphorylation)
  Zeatin/N6-(Delta2-Isopentenyl)-adenine/Dihydrozeatin is linked to 122057604 [AHK2_3_4] group (122057604 [AHK2_3_4], 122062567 [AHK2_3_4], 122076569 [AHK2_3_4], 122079072 [AHK2_3_4], 122079689 [AHK2_3_4]) (relation type not given)
  122057604 [AHK2_3_4] group -> 122059296 [AHP] group (122059296 [AHP], 122064749 [AHP], 122066697 [AHP], 122069036 [AHP], 122071156 [AHP], 122076129 [AHP], 122082132 [AHP], 122090765 [AHP], 122091460 [AHP]) (phosphorylation)
  122059296 [AHP] group -> 122062063 [ARR-B] group (122062063 [ARR-B], 122064557 [ARR-B], 122072091 [ARR-B], 122073329 [ARR-B], 122076006 [ARR-B], 122078721 [ARR-B], 122079481 [ARR-B], 122082399 [ARR-B], 122082818 [ARR-B], 122084110 [ARR-B], 122085745 [ARR-B]) (phosphorylation)
  122062063 [ARR-B] group => 122066299 [ARR-A] group (122066299 [ARR-A], 122074069 [ARR-A], 122079015 [ARR-A], 122080333 [ARR-A], 122080945 [ARR-A], 122085171 [ARR-A], 122086792 [ARR-A], 122089477 [ARR-A], 122089478 [ARR-A], 122089829 [ARR-A], 122092986 [ARR-A], 122093206 [ARR-A])
  Gibberellin A1/Gibberellin A4 is linked to 122071192 [GID1]/122092152 [GID1] (relation type not given)
  122071192 [GID1]/122092152 [GID1] -> 122064052 [DELLA]/122079728 [DELLA]
  122064052 [DELLA]/122079728 [DELLA] -+- 122059642 [PIF] group (122059642 [PIF], 122076152 [PIF], 122077806 [PIF], 122081219 [PIF], 122086618 [PIF], 122091184 [PIF], 122063719 [PIF3]); 122073960 [SPT]/122076640 [SPT]/122076708 [SPT]
  122059642 [PIF] group =| 122084653 [GATA21_22]/122088683 [GATA21_22]
  122069355 [GID2]/122080941 [GID2] -| 122064052 [DELLA]/122079728 [DELLA] (ubiquitination)
  Abscisate is linked to 122058707 [PYL] group (122058707 [PYL], 122061820 [PYL], 122065083 [PYL], 122069940 [PYL], 122072267 [PYL], 122072635 [PYL], 122080928 [PYL], 122087062 [PYL], 122088780 [PYL]) (relation type not given)
  122058707 [PYL] group -| 122056949 [PP2C] group
  122056949 [PP2C] group -| 122058064 [SNRK2] group (122058064 [SNRK2], 122058588 [SNRK2], 122064061 [SNRK2], 122072694 [SNRK2], 122072734 [SNRK2], 122073145 [SNRK2], 122082268 [SNRK2], 122084643 [SNRK2]) (dephosphorylation)
  122058064 [SNRK2] group -> 122058442 [ABF] group (122058442 [ABF], 122060472 [ABF], 122061264 [ABF], 122065795 [ABF], 122065875 [ABF], 122072888 [ABF], 122075454 [ABF], 122076589 [ABF], 122076591 [ABF], 122083971 [ABF], 122086608 [ABF], 122089074 [ABF])
  Ethylene is linked to 122058612 [ETR] group (122058612 [ETR], 122064433 [ETR], 122077347 [ETR], 122080030 [ETR]) (relation type not given)
  122058612 [ETR] group -> 122059977 [CTR1]/122071505 [CTR1]
  122059977 [CTR1]/122071505 [CTR1] -| 122071618 [MKK4_5]/122084522 [MKK4_5] (indirect effect)
  122071618 [MKK4_5]/122084522 [MKK4_5] -> 122089216 [MPK6] (phosphorylation)
  122089216 [MPK6] -> 122057682 [EIN2]/122085796 [EIN2] (indirect effect)
  122057682 [EIN2]/122085796 [EIN2] -> 122058226 [EIN3] group (122058226 [EIN3], 122062005 [EIN3], 122065683 [EIN3], 122065946 [EIN3], 122089290 [EIN3])
  122058226 [EIN3] group -> 122068468 [ERF1]/122090113 [ERF1]/122092086 [ERF1]
  122064443 [EBF1_2]/122069454 [EBF1_2] -| 122058226 [EIN3] group (ubiquitination)
  Brassinolide is linked to 122070696 [BRI1]/122074471 [BRI1] (relation type not given)
  122070696 [BRI1]/122074471 [BRI1] -> 122064095 [BSK] group (122064095 [BSK], 122073897 [BSK], 122074835 [BSK], 122083331 [BSK], 122085675 [BSK]) (phosphorylation)
  122070696 [BRI1]/122074471 [BRI1] -+- 122062942 [BKI1]
  (-)-Jasmonoyl-L-isoleucine is linked to 122071082 [COI-1]/122086160 [COI-1] (relation type not given)
  122071082 [COI-1]/122086160 [COI-1] -| 122057131 [JAZ] group (122057131 [JAZ], 122063700 [JAZ], 122076493 [JAZ], 122078883 [JAZ], 122079341 [JAZ], 122081009 [JAZ], 122091794 [JAZ]) (ubiquitination)
  122057131 [JAZ] group -+- 122084641 [MYC2]/122087342 [MYC2]
  122066998 [ASK6_7_9]/122093973 [ASK6_7_9] -| 122074476 [BZR1_2]/122084570 [BZR1_2] (phosphorylation)
  122074476 [BZR1_2]/122084570 [BZR1_2] => 122071667 [TCH4] group (122071667 [TCH4], 122073099 [TCH4], 122074025 [TCH4], 122074582 [TCH4], 122079003 [TCH4], 122080102 [TCH4], 122080103 [TCH4], 122080265 [TCH4], 122080266 [TCH4], 122088027 [TCH4], 122089691 [TCH4], 122089803 [TCH4], 122092773 [TCH4]); 122068805 [CYCD3]/122084552 [CYCD3]
  Salicylate is linked to 122058706 [NPR1] group (122058706 [NPR1], 122067358 [NPR1], 122083634 [NPR1], 122085926 [NPR1], 122091059 [NPR1]) (relation type not given)
  122058706 [NPR1] group -> 122061340 [TGA] group (122061340 [TGA], 122061406 [TGA], 122063426 [TGA], 122078390 [TGA], 122083293 [TGA], 122083871 [TGA], 122086064 [TGA], 122087798 [TGA], 122088568 [TGA])
  122061340 [TGA] group => 122065009 [PR1] group (122065009 [PR1], 122066992 [PR1], 122078306 [PR1], 122083443 [PR1], 122086322 [PR1], 122087583 [PR1])
  122057445 [PSK] group (122057445 [PSK], 122074837 [PSK], 122078687 [PSK], 122081530 [PSK]) -> the complex of 122080072 [PSKR1]/122086498 [PSKR1]/122094300 [PSKR2] + 122062752 [CALM] group (122062752 [CALM], 122069723 [CALM], 122072197 [CALM], 122073943 [CALM], 122077590 [CALM], 122080311 [CALM], 122083252 [CALM], 122083335 [CALM], 122085470 [CALM], 122087411 [CALM], 122088119 [CALM], 122089083 [CALM], 122091954 [CALM])
  122080072 [PSKR1]/122086498 [PSKR1]/122094300 [PSKR2] -> 122059654 [CPK] group (122059654 [CPK], 122061276 [CPK], 122061814 [CPK], 122061977 [CPK], 122062148 [CPK], 122062837 [CPK], 122063427 [CPK], 122063653 [CPK], 122064476 [CPK], 122065205 [CPK], 122067510 [CPK], 122070779 [CPK], 122071284 [CPK], 122073850 [CPK], 122073919 [CPK], 122074745 [CPK], 122075556 [CPK], 122081142 [CPK], 122081701 [CPK], 122081931 [CPK], 122082353 [CPK], 122083532 [CPK], 122083746 [CPK], 122083881 [CPK], 122084260 [CPK], 122084409 [CPK], 122085432 [CPK], 122086111 [CPK], 122087667 [CPK], 122087922 [CPK], 122089254 [CPK], 122094020 [CPK])
  122059654 [CPK] group -> 122057031 [glnA] group (122057031 [glnA], 122071002 [glnA], 122084592 [glnA], 122087319 [glnA]) (phosphorylation)
  122080072 [PSKR1]/122086498 [PSKR1]/122094300 [PSKR2] --- 122062861 [PMA1] group
  122062861 [PMA1] group is linked to H+ (relation type not given)
  122062752 [CALM] group -> 122057129 [YUCCA] group (122057129 [YUCCA], 122057284 [YUCCA], 122057374 [YUCCA], 122060542 [YUCCA], 122063398 [YUCCA], 122063801 [YUCCA], 122064618 [YUCCA], 122071551 [YUCCA], 122071762 [YUCCA], 122073274 [YUCCA], 122074842 [YUCCA], 122075918 [YUCCA], 122094701 [YUCCA])

## Genes
  122058252: auxin transporter-like protein 2 [K13946]
  122070940: auxin transporter-like protein 2 [K13946]
  122083424: auxin transporter-like protein 3 isoform X1 [K13946]
  122091791: auxin transporter-like protein 2 [K13946]
  122093265: auxin transporter-like protein 5 [K13946]
  122058297: auxin-responsive protein IAA4 isoform X1 [K14484]
  122063720: auxin-responsive protein IAA4-like [K14484]
  122065786: auxin-induced protein AUX22-like isoform X1 [K14484]
  122065790: auxin-responsive protein IAA1-like [K14484]
  122066943: auxin-responsive protein IAA27 [K14484]
  122067964: auxin-responsive protein IAA28-like [K14484]
  122071934: auxin-responsive protein IAA26-like [K14484]
  122074100: auxin-responsive protein IAA9-like isoform X1 [K14484]
  122075615: auxin-responsive protein IAA1-like [K14484]
  122075616: auxin-induced protein 22A-like [K14484]
  122076466: auxin-responsive protein IAA28-like isoform X1 [K14484]
  122078201: auxin-responsive protein IAA34-like [K14484]
  122088194: auxin-responsive protein IAA26-like [K14484]
  122088227: auxin-induced protein 22D [K14484]
  122088490: auxin-responsive protein IAA16-like [K14484]
  122090726: auxin-responsive protein IAA16-like [K14484]
  122090734: auxin-responsive protein IAA13-like [K14484]
  122090877: auxin-induced protein 22D-like [K14484]
  122093100: auxin-induced protein AUX28-like [K14484]
  122093544: auxin-responsive protein IAA9-like [K14484]
  122058161: protein TRANSPORT INHIBITOR RESPONSE 1-like [K14485]
  122091289: protein TRANSPORT INHIBITOR RESPONSE 1-like [K14485]
  122093410: protein TRANSPORT INHIBITOR RESPONSE 1-like [K14485]
  122076937: protein AUXIN SIGNALING F-BOX 2-like [K27740]
  122079362: protein AUXIN SIGNALING F-BOX 2-like [K27740]
  122058126: auxin response factor 18-like [K14486]
  122059512: auxin response factor 1-like [K14486]
  122064106: auxin response factor 6-like [K14486]
  122066584: auxin response factor 16 isoform X1 [K14486]
  122069813: auxin response factor 6-like [K14486]
  122073584: auxin response factor 5 [K14486]
  122073875: auxin response factor 1-like [K14486]
  122077109: auxin response factor 9-like isoform X1 [K14486]
  122079441: auxin response factor 2A-like [K14486]
  122079448: auxin response factor 2A-like [K14486]
  122079845: auxin response factor 12 [K14486]
  122081791: auxin response factor 17-like [K14486]
  122081922: auxin response factor 4 isoform X1 [K14486]
  122082841: auxin response factor 11-like [K14486]
  122083234: auxin response factor 17-like [K14486]
  122083339: auxin response factor 5-like [K14486]
  122086613: auxin response factor 18-like [K14486]
  122093797: auxin response factor 3-like isoform X1 [K14486]
  122058269: putative indole-3-acetic acid-amido synthetase GH3.9 [K14487]
  122061227: indole-3-acetic acid-amido synthetase GH3.6 [K14487]
  122070057: indole-3-acetic acid-amido synthetase GH3.6-like [K14487]
  122072665: probable indole-3-acetic acid-amido synthetase GH3.1 [K14487]
  122073313: probable indole-3-acetic acid-amido synthetase GH3.1 [K14487]
  122075356: indole-3-acetic acid-amido synthetase GH3.17-like isoform X1 [K14487]
  122075970: probable indole-3-acetic acid-amido synthetase GH3.6 [K14487]
  122078106: indole-3-acetic acid-amido synthetase GH3.17-like [K14487]
  122083282: probable indole-3-acetic acid-amido synthetase GH3.1 [K14487]
  122091118: putative indole-3-acetic acid-amido synthetase GH3.9 [K14487]
  122093439: indole-3-acetic acid-amido synthetase GH3.10 [K14487]
  122093997: probable indole-3-acetic acid-amido synthetase GH3.1 isoform X1 [K14487]
  122057154: auxin-induced protein X10A-like [K14488]
  122057196: auxin-responsive protein SAUR50-like [K14488]
  122057244: auxin-induced protein X15-like [K14488]
  122058099: uncharacterized protein LOC122058099 [K14488]
  122059489: auxin-responsive protein SAUR50-like [K14488]
  122060804: uncharacterized protein LOC122060804 [K14488]
  122061333: auxin-responsive protein SAUR32-like [K14488]
  122062010: auxin-responsive protein SAUR72-like [K14488]
  122072057: auxin-responsive protein SAUR50-like [K14488]
  122073077: auxin-responsive protein SAUR72-like [K14488]
  122073081: auxin-induced protein 6B-like [K14488]
  122081417: auxin-responsive protein SAUR32-like [K14488]
  122082695: auxin-responsive protein SAUR36-like [K14488]
  122083737: auxin-induced protein 6B-like [K14488]
  122084491: auxin-responsive protein SAUR50-like [K14488]
  122084541: auxin-responsive protein SAUR71-like [K14488]
  122084866: auxin-responsive protein SAUR64-like [K14488]
  122085068: auxin-responsive protein SAUR23-like [K14488]
  122085069: auxin-responsive protein SAUR21-like [K14488]
  122085071: auxin-responsive protein SAUR22-like [K14488]
  122085072: auxin-responsive protein SAUR21-like [K14488]
  122085381: auxin-responsive protein SAUR21 [K14488]
  122085579: auxin-responsive protein SAUR50 [K14488]
  122086123: auxin-responsive protein SAUR36-like [K14488]
  122088512: auxin-responsive protein SAUR23-like [K14488]
  122088615: auxin-responsive protein SAUR50-like [K14488]
  122094158: auxin-responsive protein SAUR71-like [K14488]
  122056991: auxin-binding protein T85 isoform X1 [K27415]
  122061782: receptor protein kinase TMK1-like [K00924; EC 2.7.11.1]
  122062573: receptor protein kinase TMK1-like [K00924; EC 2.7.11.1]
  122079685: receptor-like kinase TMK4 [K00924; EC 2.7.11.1]
  122079726: LOW QUALITY PROTEIN: receptor protein kinase TMK1-like [K00924; EC 2.7.11.1]
  122081908: receptor-like kinase TMK3 [K00924; EC 2.7.11.1]
  122081962: receptor protein kinase TMK1-like isoform X1 [K00924; EC 2.7.11.1]
  122082206: receptor protein kinase TMK1-like [K00924; EC 2.7.11.1]
  122091853: receptor-like kinase TMK4 isoform X1 [K00924; EC 2.7.11.1]
  122071618: mitogen-activated protein kinase kinase 5-like [K13413; EC 2.7.12.2]
  122084522: mitogen-activated protein kinase kinase 5-like [K13413; EC 2.7.12.2]
  122057882: mitogen-activated protein kinase 3-like [K20536; EC 2.7.11.24]
  122086138: mitogen-activated protein kinase 3-like [K20536; EC 2.7.11.24]
  122087220: mitogen-activated protein kinase 3-like [K20536; EC 2.7.11.24]
  122087221: mitogen-activated protein kinase 3-like isoform X1 [K20536; EC 2.7.11.24]
  122089216: mitogen-activated protein kinase homolog MMK1 [K14512; EC 2.7.11.24]
  122061412: L-tryptophan--pyruvate aminotransferase 1-like [K16903; EC 2.6.1.99]
  122067247: tryptophan aminotransferase-related protein 2-like isoform X1 [K16903; EC 2.6.1.99]
  122077154: L-tryptophan--pyruvate aminotransferase 1-like [K16903; EC 2.6.1.99]
  122056949: probable protein phosphatase 2C 24 [K14497; EC 3.1.3.16]
  122065934: probable protein phosphatase 2C 75 [K14497; EC 3.1.3.16]
  122068655: probable protein phosphatase 2C 6 [K14497; EC 3.1.3.16]
  122069040: protein phosphatase 2C 56-like [K14497; EC 3.1.3.16]
  122073066: protein phosphatase 2C 37-like [K14497; EC 3.1.3.16]
  122081358: protein phosphatase 2C 51-like isoform X1 [K14497; EC 3.1.3.16]
  122084480: protein phosphatase 2C 16-like [K14497; EC 3.1.3.16]
  122087002: probable protein phosphatase 2C 75 [K14497; EC 3.1.3.16]
  122062861: ATPase 4, plasma membrane-type [K01535; EC 7.1.2.1]
  122071628: ATPase 9, plasma membrane-type [K01535; EC 7.1.2.1]
  122076462: ATPase 11, plasma membrane-type-like [K01535; EC 7.1.2.1]
  122083451: ATPase 9, plasma membrane-type-like [K01535; EC 7.1.2.1]
  122091092: ATPase 10, plasma membrane-type [K01535; EC 7.1.2.1]
  122057604: histidine kinase 2 isoform X1 [K14489; EC 2.7.13.3]
  122062567: histidine kinase 4-like [K14489; EC 2.7.13.3]
  122076569: histidine kinase 3-like isoform X1 [K14489; EC 2.7.13.3]
  122079072: histidine kinase 4-like [K14489; EC 2.7.13.3]
  122079689: histidine kinase 3-like [K14489; EC 2.7.13.3]
  122059296: histidine-containing phosphotransfer protein 2-like [K14490]
  122064749: histidine-containing phosphotransfer protein 1-like [K14490]
  122066697: histidine-containing phosphotransfer protein 4-like isoform X1 [K14490]
  122069036: histidine-containing phosphotransfer protein 4-like [K14490]
  122071156: histidine-containing phosphotransfer protein 1-like [K14490]
  122076129: pseudo histidine-containing phosphotransfer protein 6 [K14490]
  122082132: pseudo histidine-containing phosphotransfer protein 2-like [K14490]
  122090765: histidine-containing phosphotransfer protein 4-like [K14490]
  122091460: histidine-containing phosphotransfer protein 1-like [K14490]
  122062063: uncharacterized protein LOC122062063 isoform X1 [K14491]
  122064557: two-component response regulator ARR2 [K14491]
  122072091: putative two-component response regulator ARR20 [K14491]
  122073329: two-component response regulator ORR21-like [K14491]
  122076006: two-component response regulator ORR26-like [K14491]
  122078721: two-component response regulator ORR26-like [K14491]
  122079481: two-component response regulator ORR21 [K14491]
  122082399: two-component response regulator ARR2-like isoform X1 [K14491]
  122082818: two-component response regulator ARR1-like isoform X1 [K14491]
  122084110: two-component response regulator ORR22-like isoform X1 [K14491]
  122085745: two-component response regulator ORR21-like isoform X1 [K14491]
  122066299: two-component response regulator ORR4-like [K14492]
  122074069: two-component response regulator ORR3-like [K14492]
  122079015: two-component response regulator ARR5-like [K14492]
  122080333: two-component response regulator ORR3-like isoform X1 [K14492]
  122080945: two-component response regulator ARR6-like [K14492]
  122085171: two-component response regulator ORR3-like [K14492]
  122086792: two-component response regulator ORR4-like [K14492]
  122089477: two-component response regulator ARR17-like [K14492]
  122089478: two-component response regulator ARR17-like [K14492]
  122089829: two-component response regulator ORR9-like [K14492]
  122092986: two-component response regulator ARR6-like [K14492]
  122093206: two-component response regulator ORR9-like [K14492]
  122071192: gibberellin receptor GID1C-like [K14493; EC 3.-.-.-]
  122092152: gibberellin receptor GID1C-like [K14493; EC 3.-.-.-]
  122069355: F-box protein GID2-like [K14495]
  122080941: F-box protein GID2-like [K14495]
  122064052: DELLA protein GAI1-like [K14494]
  122079728: DELLA protein GAI1-like [K14494]
  122073960: transcription factor SPATULA-like [K28361]
  122076640: transcription factor SPATULA-like [K28361]
  122076708: transcription factor SPATULA-like isoform X1 [K28361]
  122059642: transcription factor PIF4-like [K16189]
  122076152: transcription factor PIF1-like [K16189]
  122077806: transcription factor PIF1-like isoform X1 [K16189]
  122081219: transcription factor UNE10 [K16189]
  122086618: transcription factor PIF1-like [K16189]
  122091184: transcription factor PIF5-like isoform X1 [K16189]
  122063719: transcription factor PIF3-like [K12126]
  122084653: GATA transcription factor 21-like [K28360]
  122088683: GATA transcription factor 21-like [K28360]
  122058707: abscisic acid receptor PYL12-like [K14496]
  122061820: abscisic acid receptor PYL3-like [K14496]
  122065083: abscisic acid receptor PYR1-like [K14496]
  122069940: abscisic acid receptor PYR1-like [K14496]
  122072267: abscisic acid receptor PYL2-like [K14496]
  122072635: abscisic acid receptor PYL2-like [K14496]
  122080928: abscisic acid receptor PYL8-like [K14496]
  122087062: abscisic acid receptor PYL4 [K14496]
  122088780: abscisic acid receptor PYL4-like [K14496]
  122058064: serine/threonine-protein kinase SRK2A-like isoform X1 [K14498; EC 2.7.11.1]
  122058588: serine/threonine-protein kinase SAPK2-like [K14498; EC 2.7.11.1]
  122064061: serine/threonine-protein kinase SAPK3-like [K14498; EC 2.7.11.1]
  122072694: serine/threonine-protein kinase SAPK3-like [K14498; EC 2.7.11.1]
  122072734: serine/threonine-protein kinase SAPK2-like [K14498; EC 2.7.11.1]
  122073145: serine/threonine-protein kinase SAPK10-like [K14498; EC 2.7.11.1]
  122082268: serine/threonine-protein kinase SRK2A-like [K14498; EC 2.7.11.1]
  122084643: serine/threonine-protein kinase SAPK10 [K14498; EC 2.7.11.1]
  122058442: ABSCISIC ACID-INSENSITIVE 5-like protein 1 [K14432]
  122060472: ABSCISIC ACID-INSENSITIVE 5-like protein 2 isoform X1 [K14432]
  122061264: ABSCISIC ACID-INSENSITIVE 5-like protein 5 [K14432]
  122065795: bZIP transcription factor TRAB1-like isoform X1 [K14432]
  122065875: ABSCISIC ACID-INSENSITIVE 5-like protein 2 isoform X1 [K14432]
  122072888: bZIP transcription factor 12-like [K14432]
  122075454: ABSCISIC ACID-INSENSITIVE 5-like protein 3 [K14432]
  122076589: bZIP transcription factor TRAB1-like [K14432]
  122076591: ABSCISIC ACID-INSENSITIVE 5-like protein 5 [K14432]
  122083971: bZIP transcription factor 27-like [K14432]
  122086608: ABSCISIC ACID-INSENSITIVE 5-like protein 2 isoform X1 [K14432]
  122089074: ABSCISIC ACID-INSENSITIVE 5-like protein 2 [K14432]
  122058612: ethylene receptor-like isoform X1 [K14509; EC 2.7.13.-]
  122064433: protein EIN4-like [K14509; EC 2.7.13.-]
  122077347: protein EIN4-like [K14509; EC 2.7.13.-]
  122080030: ethylene receptor-like [K14509; EC 2.7.13.-]
  122059977: serine/threonine-protein kinase CTR1-like [K14510; EC 2.7.11.1]
  122071505: serine/threonine-protein kinase CTR1-like [K14510; EC 2.7.11.1]
  122057682: ethylene-insensitive protein 2-like isoform X1 [K14513]
  122085796: LOW QUALITY PROTEIN: ethylene-insensitive protein 2-like [K14513]
  122058226: protein ETHYLENE INSENSITIVE 3-like [K14514]
  122062005: ETHYLENE INSENSITIVE 3-like 3 protein [K14514]
  122065683: ETHYLENE INSENSITIVE 3-like 3 protein isoform X1 [K14514]
  122065946: protein ETHYLENE INSENSITIVE 3-like [K14514]
  122089290: protein ETHYLENE INSENSITIVE 3-like [K14514]
  122064443: EIN3-binding F-box protein 1-like [K14515]
  122069454: EIN3-binding F-box protein 1-like [K14515]
  122068468: ethylene-response factor C3-like [K14516]
  122090113: ethylene-response factor C3-like [K14516]
  122092086: ethylene-response factor C3-like [K14516]
  122070696: systemin receptor SR160-like [K13415; EC 2.7.10.1, 2.7.11.1]
  122074471: systemin receptor SR160-like [K13415; EC 2.7.10.1, 2.7.11.1]
  122062942: BRI1 kinase inhibitor 1 [K14499]
  122064095: serine/threonine-protein kinase BSK3-like isoform X1 [K14500; EC 2.7.11.1]
  122073897: serine/threonine-protein kinase BSK1-like [K14500; EC 2.7.11.1]
  122074835: serine/threonine-protein kinase BSK2 isoform X1 [K14500; EC 2.7.11.1]
  122083331: serine/threonine-protein kinase BSK1-like [K14500; EC 2.7.11.1]
  122085675: serine/threonine-protein kinase BSK7-like isoform X1 [K14500; EC 2.7.11.1]
  122066998: shaggy-related protein kinase eta-like [K14502; EC 2.7.11.1]
  122093973: shaggy-related protein kinase eta isoform X1 [K14502; EC 2.7.11.1]
  122074476: protein BZR1 homolog 1-like isoform X1 [K14503]
  122084570: protein BZR1 homolog 1-like [K14503]
  122071667: xyloglucan endotransglucosylase/hydrolase protein 24-like [K14504; EC 2.4.1.207]
  122073099: probable xyloglucan endotransglucosylase/hydrolase protein 23 [K14504; EC 2.4.1.207]
  122074025: xyloglucan endotransglucosylase/hydrolase protein 22-like [K14504; EC 2.4.1.207]
  122074582: probable xyloglucan endotransglucosylase/hydrolase protein 23 [K14504; EC 2.4.1.207]
  122079003: probable xyloglucan endotransglucosylase/hydrolase protein 23 [K14504; EC 2.4.1.207]
  122080102: probable xyloglucan endotransglucosylase/hydrolase protein 23 [K14504; EC 2.4.1.207]
  122080103: probable xyloglucan endotransglucosylase/hydrolase protein 23 [K14504; EC 2.4.1.207]
  122080265: probable xyloglucan endotransglucosylase/hydrolase protein 23 [K14504; EC 2.4.1.207]
  122080266: probable xyloglucan endotransglucosylase/hydrolase protein 23 [K14504; EC 2.4.1.207]
  122088027: xyloglucan endotransglucosylase/hydrolase protein 24-like [K14504; EC 2.4.1.207]
  122089691: xyloglucan endotransglucosylase/hydrolase protein 24-like [K14504; EC 2.4.1.207]
  122089803: probable xyloglucan endotransglucosylase/hydrolase protein 23 [K14504; EC 2.4.1.207]
  122092773: probable xyloglucan endotransglucosylase/hydrolase protein 23 [K14504; EC 2.4.1.207]
  122068805: cyclin-D3-1-like [K14505]
  122084552: cyclin-D3-1-like isoform X1 [K14505]
  122081186: jasmonoyl--L-amino acid synthetase JAR4-like [K14506; EC 6.3.2.52]
  122082359: jasmonoyl--L-amino acid synthetase JAR4-like isoform X1 [K14506; EC 6.3.2.52]
  122092725: jasmonoyl--L-amino acid synthetase JAR4-like [K14506; EC 6.3.2.52]
  122071082: coronatine-insensitive protein 1-like [K13463]
  122086160: coronatine-insensitive protein 1 [K13463]
  122057131: protein TIFY 9-like isoform X1 [K13464]
  122063700: protein TIFY 3-like isoform X1 [K13464]
  122076493: protein TIFY 10A-like [K13464]
  122078883: protein TIFY 9-like [K13464]
  122079341: protein TIFY 6B-like isoform X1 [K13464]
  122081009: protein TIFY 6B-like [K13464]
  122091794: protein TIFY 10A-like [K13464]
  122084641: transcription factor MYC2-like [K13422]
  122087342: transcription factor MYC2-like [K13422]
  122058706: BTB/POZ domain and ankyrin repeat-containing protein NPR1 [K14508]
  122067358: BTB/POZ domain and ankyrin repeat-containing protein NPR1-like [K14508]
  122083634: BTB/POZ domain and ankyrin repeat-containing protein NPR1-like [K14508]
  122085926: BTB/POZ domain and ankyrin repeat-containing protein NOOT1-like isoform X1 [K14508]
  122091059: BTB/POZ domain and ankyrin repeat-containing protein NOOT2-like isoform X1 [K14508]
  122061340: bZIP transcription factor TGA10-like isoform X1 [K14431]
  122061406: bZIP transcription factor TGA10 isoform X1 [K14431]
  122063426: transcription factor TGA2.2-like isoform X1 [K14431]
  122078390: transcription factor TGA2.3-like isoform X1 [K14431]
  122083293: transcription factor TGA2.2-like [K14431]
  122083871: transcription factor TGA4-like [K14431]
  122086064: transcription factor TGA2.2-like isoform X1 [K14431]
  122087798: transcription factor TGA1-like isoform X1 [K14431]
  122088568: transcription factor TGA9-like isoform X1 [K14431]
  122065009: basic form of pathogenesis-related protein 1-like [K13449]
  122066992: pathogenesis-related protein 1B-like [K13449]
  122078306: pathogenesis-related protein 1-like [K13449]
  122083443: pathogenesis-related leaf protein 6-like [K13449]
  122086322: pathogenesis-related protein 1C-like [K13449]
  122087583: basic form of pathogenesis-related protein 1-like [K13449]
  122057445: putative phytosulfokines 6 [K27627]
  122074837: phytosulfokines-like [K27627]
  122078687: phytosulfokines 3-like [K27627]
  122081530: putative phytosulfokines 6 [K27627]
  122080072: phytosulfokine receptor 1-like [K27625; EC 2.7.11.1, 4.6.1.2]
  122086498: phytosulfokine receptor 1-like [K27625; EC 2.7.11.1, 4.6.1.2]
  122094300: phytosulfokine receptor 2 [K27626; EC 2.7.11.1]
  122062752: calmodulin-2/4 isoform X1 [K02183]
  122069723: calmodulin [K02183]
  122072197: calmodulin-7 [K02183]
  122073943: probable calcium-binding protein CML45 [K02183]
  122077590: probable calcium-binding protein CML46 [K02183]
  122080311: probable calcium-binding protein CML46 [K02183]
  122083252: probable calcium-binding protein CML45 [K02183]
  122083335: probable calcium-binding protein CML45 [K02183]
  122085470: probable calcium-binding protein CML45 [K02183]
  122087411: probable calcium-binding protein CML45 [K02183]
  122088119: calcium-binding protein CP1-like [K02183]
  122089083: calmodulin-7 [K02183]
  122091954: calcium-binding protein CP1-like [K02183]
  122059654: calcium-dependent protein kinase 2-like [K13412; EC 2.7.11.1]
  122061276: calcium and calcium/calmodulin-dependent serine/threonine-protein kinase-like [K13412; EC 2.7.11.1]
  122061814: CDPK-related kinase 7-like [K13412; EC 2.7.11.1]
  122061977: CDPK-related kinase 3-like [K13412; EC 2.7.11.1]
  122062148: calcium-dependent protein kinase 1-like isoform X1 [K13412; EC 2.7.11.1]
  122062837: calcium-dependent protein kinase 26-like [K13412; EC 2.7.11.1]
  122063427: calcium-dependent protein kinase 17-like [K13412; EC 2.7.11.1]
  122063653: calcium-dependent protein kinase 1-like [K13412; EC 2.7.11.1]
  122064476: calcium-dependent protein kinase 8-like [K13412; EC 2.7.11.1]
  122065205: calcium-dependent protein kinase 17-like [K13412; EC 2.7.11.1]
  122067510: calcium-dependent protein kinase 20-like [K13412; EC 2.7.11.1]
  122070779: calcium-dependent protein kinase 1-like isoform X1 [K13412; EC 2.7.11.1]
  122071284: calcium-dependent protein kinase 13 [K13412; EC 2.7.11.1]
  122073850: CDPK-related kinase 5-like [K13412; EC 2.7.11.1]
  122073919: CDPK-related kinase 5-like [K13412; EC 2.7.11.1]
  122074745: calcium-dependent protein kinase 28-like [K13412; EC 2.7.11.1]
  122075556: calcium-dependent protein kinase 10-like [K13412; EC 2.7.11.1]
  122081142: calcium-dependent protein kinase 20-like [K13412; EC 2.7.11.1]
  122081701: CDPK-related kinase 1-like [K13412; EC 2.7.11.1]
  122081931: CDPK-related kinase 3 [K13412; EC 2.7.11.1]
  122082353: calcium-dependent protein kinase 1-like [K13412; EC 2.7.11.1]
  122083532: calcium-dependent protein kinase 28-like [K13412; EC 2.7.11.1]
  122083746: calcium-dependent protein kinase 17-like [K13412; EC 2.7.11.1]
  122083881: calcium-dependent protein kinase 29-like [K13412; EC 2.7.11.1]
  122084260: calcium-dependent protein kinase SK5-like [K13412; EC 2.7.11.1]
  122084409: calcium-dependent protein kinase 26 [K13412; EC 2.7.11.1]
  122085432: calcium-dependent protein kinase 1-like [K13412; EC 2.7.11.1]
  122086111: calcium-dependent protein kinase SK5-like [K13412; EC 2.7.11.1]
  122087667: calcium-dependent protein kinase 10-like [K13412; EC 2.7.11.1]
  122087922: calcium and calcium/calmodulin-dependent serine/threonine-protein kinase-like [K13412; EC 2.7.11.1]
  122089254: calcium and calcium/calmodulin-dependent serine/threonine-protein kinase-like isoform X1 [K13412; EC 2.7.11.1]
  122094020: calcium-dependent protein kinase 2-like [K13412; EC 2.7.11.1]
  122057031: glutamine synthetase leaf isozyme, chloroplastic [K01915; EC 6.3.1.2]
  122071002: glutamine synthetase cytosolic isozyme 1 [K01915; EC 6.3.1.2]
  122084592: glutamine synthetase nodule isozyme [K01915; EC 6.3.1.2]
  122087319: glutamine synthetase nodule isozyme-like [K01915; EC 6.3.1.2]
  122057129: indole-3-pyruvate monooxygenase YUCCA6-like [K11816; EC 1.14.13.168]
  122057284: probable indole-3-pyruvate monooxygenase YUCCA10 [K11816; EC 1.14.13.168]
  122057374: probable indole-3-pyruvate monooxygenase YUCCA10 [K11816; EC 1.14.13.168]
  122060542: indole-3-pyruvate monooxygenase YUCCA6-like [K11816; EC 1.14.13.168]
  122063398: probable indole-3-pyruvate monooxygenase YUCCA8 [K11816; EC 1.14.13.168]
  122063801: probable indole-3-pyruvate monooxygenase YUCCA10 [K11816; EC 1.14.13.168]
  122064618: probable indole-3-pyruvate monooxygenase YUCCA4 [K11816; EC 1.14.13.168]
  122071551: probable indole-3-pyruvate monooxygenase YUCCA5 [K11816; EC 1.14.13.168]
  122071762: indole-3-pyruvate monooxygenase YUCCA6-like [K11816; EC 1.14.13.168]
  122073274: probable indole-3-pyruvate monooxygenase YUCCA10 [K11816; EC 1.14.13.168]
  122074842: probable indole-3-pyruvate monooxygenase YUCCA10 [K11816; EC 1.14.13.168]
  122075918: probable indole-3-pyruvate monooxygenase YUCCA10 [K11816; EC 1.14.13.168]
  122094701: probable indole-3-pyruvate monooxygenase YUCCA10 [K11816; EC 1.14.13.168]
  122058207: U-box domain-containing protein 13-like [K27628; EC 2.3.2.27]
  122058290: U-box domain-containing protein 14-like [K27628; EC 2.3.2.27]
  122072754: U-box domain-containing protein 14-like [K27628; EC 2.3.2.27]
  122086491: U-box domain-containing protein 13-like isoform X1 [K27628; EC 2.3.2.27]
